Organism: Chlamydomonas reinhardtii
Source: MapMan bin assignment (MapMan 3, JGI v5.5)

Starch (1):
- CHLRE_09g386650v5 (uncharacterized protein)

MapMan bin: transport > metabolite transporters at the mitochondrial membrane;transport > metabolite transporters at the envelope membrane;transport > unspecified cations;major CHO metabolism > synthesis
Parent bin: transport > metabolite transporters at the mitochondrial membrane;transport > metabolite transporters at the envelope membrane;transport > unspecified cations;major CHO metabolism
Child terms with annotated genes: transport > metabolite transporters at the mitochondrial membrane;transport > metabolite transporters at the envelope membrane;transport > unspecified cations;major CHO metabolism > synthesis > starch (1)
